One subsystem of Path2Models BMID000000141771, a genome-scale metabolic model of Ashbya gossypii (strain ATCC 10895 / CBS 109.51 / FGSC 9923 / NRRL Y-1056): 23 reactions and 11 genes.
The model assigns no subsystems; reactions are grouped by the KEGG pathway of their KEGG reaction, so a group may be only a fragment of its pathway. Arrows are two-way because the pipeline did not curate directions.

- FAD + (6Z,9Z,12Z,15Z,18Z)-Tetracosapentaenoyl-CoA ⇌ FADH2 + (2E,6Z,9Z,12Z,15Z,18Z)-Tetracosahexa-2,6,9,12,15,18-enoyl-CoA in the intracellular. R07950 (EC 1.3.3.6), encoded by POX1 [AGOS_AER358C].
- H2O + palmitoyl-CoA ⇌ H(+) + palmitate + CoA in the intracellular. Palmitoyl-CoA hydrolase (EC 3.1.2.2, 3.1.2.22), encoded by TES1 [AGOS_ACL122W] or AGOS_ABL018C or FAA2 [AGOS_ADR052W].
- H(+) + CoA + arachidate ⇌ icosanoyl-CoA(4-) + H2O in the intracellular. Icosanoyl-CoA hydrolase (EC 3.1.2.2), encoded by TES1 [AGOS_ACL122W].
- H2O + linoleoyl-CoA(4-) ⇌ H(+) + CoA + linoleate in the intracellular. Linoleoyl-CoA hydrolase (EC 3.1.2.-, 3.1.2.2), encoded by TES1 [AGOS_ACL122W].
- H2O + arachidonoyl-CoA(4-) ⇌ H(+) + CoA + arachidonate in the intracellular. R08183 (EC 3.1.2.2, 3.1.2.20), encoded by TES1 [AGOS_ACL122W].
- H(+) + CoA + all-cis-icosa-8,11,14-trienoate ⇌ dihomo γ-linolenoyl-CoA + H2O in the intracellular. R08182 (EC 3.1.2.2), encoded by TES1 [AGOS_ACL122W].
- H2O + gamma-linolenoyl-CoA(4-) ⇌ H(+) + CoA + gamma-linolenate in the intracellular. R08181 (EC 3.1.2.2), encoded by TES1 [AGOS_ACL122W].
- H2O + (4Z,7Z,10Z,13Z,16Z,19Z)-Docosahexaenoyl-CoA ⇌ 2 H(+) + CoA + (4Z,7Z,10Z,13Z,16Z,19Z)-docosahexaenoate in the intracellular. R08180 (EC 3.1.2.1, 3.1.2.2), encoded by TES1 [AGOS_ACL122W].
- H(+) + CoA + all-cis-5,8,11,14,17-icosapentaenoate ⇌ eicosapentaenoyl-CoA + H2O in the intracellular. R08179 (EC 3.1.2.2), encoded by TES1 [AGOS_ACL122W].
- H2O + α-linolenoyl-CoA ⇌ H(+) + CoA + alpha-linolenate in the intracellular. R08178 (EC 3.1.2.2), encoded by TES1 [AGOS_ACL122W].
- H(+) + malonyl-CoA(5-) + palmitoyl-CoA ⇌ CoA + CO(2) + 3-oxooctadecanoyl-CoA(4-) in the intracellular. R07758 (EC 2.3.1.199), encoded by ELO3 [AGOS_AFR586W] or AGOS_AFR624W.
- H(+) + 3-oxooctadecanoyl-CoA(4-) + NADPH ⇌ 3-hydroxyoctadecanoyl-CoA(4-) + NADP(+) in the intracellular. R07759 (EC 1.1.1.-, 1.1.1.211, 1.1.1.330), encoded by IFA38 [AGOS_ADR059C].
- H2O + trans-2-octadecenoyl-CoA(4-) ⇌ 3-hydroxyoctadecanoyl-CoA(4-) in the intracellular. R07760 (EC 4.2.1.-, 4.2.1.134, 4.2.1.17, 4.2.1.74), encoded by PHS1 [AGOS_AFR090W].
- H(+) + 3-Oxostearoyl-[acp] + NADPH ⇌ 3-Hydroxyoctadecanoyl-[acp] + NADP(+) in the intracellular. R07763 (EC 1.1.1.100), encoded by IFA38 [AGOS_ADR059C].
- H2O + (2E)-Octadecenoyl-[acp] ⇌ 3-Hydroxyoctadecanoyl-[acp] in the intracellular. R07764 (EC 4.2.1.134), encoded by PHS1 [AGOS_AFR090W].
- H(+) + NADPH + trans-2-octadecenoyl-CoA(4-) ⇌ stearoyl-CoA(4-) + NADP(+) in the intracellular. R07761 (EC 1.3.1.-, 1.3.1.38), encoded by TSC13 [AGOS_AER215W].
- H2O + stearoyl-CoA(4-) ⇌ H(+) + CoA + stearate in the intracellular. Stearoyl-CoA hydrolase (EC 3.1.2.2, 3.1.2.20), encoded by TES1 [AGOS_ACL122W].
- 2 H(+) + 2 ferrocytochrome b5 + stearoyl-CoA(4-) + dioxygen ⇌ 2 ferricytochrome b5 + 2 H2O + oleoyl-CoA(4-) in the intracellular. steroyl-CoA,hydrogen-donor:oxygen oxidoreductase (EC 1.14.19.1), encoded by OLE1 [AGOS_AAR153C].
- H2O + oleoyl-CoA(4-) ⇌ H(+) + CoA + oleate in the intracellular. Oleoyl-CoA hydrolase (EC 3.1.2.-, 3.1.2.2, 3.1.2.20), encoded by TES1 [AGOS_ACL122W].
- CO(2) + 3-Oxostearoyl-[acp] + holo-[acyl-carrier protein] ⇌ carboxyacetyl-[acyl-carrier protein] + palmitoyl-[acyl-carrier protein] in the intracellular. R07762 (EC 2.3.1.179, 2.3.1.199, 2.3.1.41), encoded by CEM1 [AGOS_ADL072C] or ELO3 [AGOS_AFR586W] or AGOS_AFR624W.
- H(+) + NADH(2-) + (2E)-Octadecenoyl-[acp] ⇌ Octadecanoyl-[acyl-carrier protein] + NAD(+) in the intracellular. R07765 (EC 1.3.1.93), encoded by TSC13 [AGOS_AER215W].
- Oleoyl-[acyl-carrier protein] + 2 H2O + an oxidized electron acceptor ⇌ Octadecanoyl-[acyl-carrier protein] + AH2 + dioxygen in the intracellular. Acyl-[acyl-carrier-protein],hydrogen-donor:oxygen oxidoreductase (EC 1.14.19.2), encoded by OLE1 [AGOS_AAR153C].
- FAD + (6Z,9Z,12Z,15Z,18Z,21Z)-Tetracosahexaenoyl-CoA ⇌ FADH2 + (2E,6Z,9Z,12Z,15Z,18Z,21Z)-Tetracosahepta-2,6,9,12,15,18,21-enoyl- CoA in the intracellular. R07934 (EC 1.3.3.6), encoded by POX1 [AGOS_AER358C].

Subsystem: Biosynthesis of unsaturated fatty acids